Organism: Ectothiorhodospira haloalkaliphila. Proteins placed by automatic annotation (unreviewed entries).

Member: molybdopterin synthase (EC 2.8.1.12). Genes: M911_15210 (W8LAE9)
  2 [molybdopterin-synthase sulfur-carrier protein]-C-terminal-Gly-aminoethanethioate + cyclic pyranopterin phosphate + H2O = molybdopterin + 2 [molybdopterin-synthase sulfur-carrier protein]-C-terminal Gly-Gly + 2 H(+) [RHEA:26333]
Member: molybdopterin adenylyltransferase (EC 2.7.7.75). Genes: M911_10175 (W8L6F0)
  molybdopterin + ATP + H(+) = adenylyl-molybdopterin + diphosphate [RHEA:31331]
Member: molybdopterin molybdotransferase (EC 2.10.1.1). Genes: M911_09735 (W8KUX2)
  adenylyl-molybdopterin + molybdate = Mo-molybdopterin + AMP + H(+) [RHEA:35047]
Member: GTP 3',8-cyclase (EC 4.1.99.22). Genes: moaA (M911_09730, W8L684)
  GTP + AH2 + S-adenosyl-L-methionine = (8S)-3',8-cyclo-7,8-dihydroguanosine 5'-triphosphate + 5'-deoxyadenosine + L-methionine + A + H(+) [RHEA:49576]
Member: cyclic pyranopterin monophosphate synthase (EC 4.6.1.17). Genes: moaC (M911_15200, W8KM77)
  (8S)-3',8-cyclo-7,8-dihydroguanosine 5'-triphosphate = cyclic pyranopterin phosphate + diphosphate [RHEA:49580]

Pathway: molybdopterin biosynthesis (cofactor biosynthesis) in Ectothiorhodospira haloalkaliphila.
